Nitrogen metabolism in Pedobacter agri PB92
Subsystem of EMBL GEMs Pedobacter agri PB92, a genome-scale metabolic model of Pedobacter agri PB92. It holds 8 reactions and 5 genes.
The model file names no subsystems; reactions are grouped by the subsystem or pathway that their identifiers have in BiGG, VMH, KEGG or MetaCyc, so a group may be only a fragment of its pathway.

1. Agmatine deaminase, EC 3.5.3.12
   Agmatine + H2O -> H+ + Ammonium + N-Carbamoylputrescine  (cytosol)

2. N-carbamoylputrescine amidohydrolase
   2 H+ + 2 H2O + N-Carbamoylputrescine -> Bicarbonate + Ammonium + Putrescine  (cytosol)
   Genes: OQZ29_RS15550 [WP_010599468_1]

3. Allantoinase, EC 3.5.2.5
   Allantoin + H2O -> Allantoate + H+  (cytosol)
   Genes: WP_010600727.1 or OQZ29_RS18610 [WP_010602537_1]

4. GLYCL 2, EC 2.1.2.10
   CO2 + 5,10-Methylenetetrahydrofolate + Nicotinamide adenine dinucleotide - reduced + Ammonium -> Glycine + Nicotinamide adenine dinucleotide + 5,6,7,8-Tetrahydrofolate  (cytosol)
   Genes: gcvT [WP_010601539_1]

5. Carboxylic acid dissociation
   CO2 + H2O <-> Carbonic acid  (cytosol)
   Genes: OQZ29_RS04080 [WP_010601919_1]

6. Nitrite Reductase (Ubiquinole-8, periplasm)
   3 Ubiquinol-8 [cytosol] + 2 H+ [periplasm] + Nitrite [periplasm] -> 3 Ubiquinone-8 [cytosol] + 2 H2O [periplasm] + Ammonium [periplasm]

7. Nitrite Reductase (Menaquinole-8, periplasm)
   3 Menaquinol 8 [cytosol] + 2 H+ [periplasm] + Nitrite [periplasm] -> 3 Menaquinone 8 [cytosol] + 2 H2O [periplasm] + Ammonium [periplasm]

8. Ureidoglycolate hydrolase, EC 3.5.3.19
   2 H+ + H2O + (-)-Ureidoglycolate -> CO2 + Glyoxylate + 2 Ammonium  (cytosol)